MapMan bin: Phytohormone action > signalling peptides > CRP (cysteine-rich-peptide) category > EC1-peptide activity > EC1-precursor polypeptide
Species: Ananas comosus
Database: MapMan bin assignment (PLAZA 5.0)
Identifier: 11.10.2.5.1
Parent bin: Phytohormone action > signalling peptides > CRP (cysteine-rich-peptide) category > EC1-peptide activity

Genes assigned to this bin (7):
- Aco003193
- Aco024757
- Aco024977
- Aco027578
- Aco029478
- LOC109714698 (egg cell-secreted protein 1.4-like)
- LOC109720737 (egg cell-secreted protein 1.4-like)
